Organism: Novosphingobium aerophilum. Proteins placed by automatic annotation (unreviewed entries).

Member: 7-carboxy-7-deazaguanine synthase (EC 4.3.99.3). Genes: queE (H7F49_06780, A0A7X1F6R4)
  6-carboxy-5,6,7,8-tetrahydropterin + H(+) = 7-carboxy-7-carbaguanine + NH4(+) [RHEA:27974]
Member: 7-cyano-7-deazaguanine synthase (EC 6.3.4.20). Genes: queC (H7F49_12800, A0A7X1F8W7)
  7-carboxy-7-carbaguanine + NH4(+) + 2 ATP = 7-cyano-7-carbaguanine + 2 AMP + 2 diphosphate + 2 H(+) [RHEA:27982]

Pathway: 7-cyano-7-deazaguanine biosynthesis (purine metabolism) in Novosphingobium aerophilum.
